Peptidoglycan biosynthesis in Aliiglaciecola lipolytica E3

Class: Cell wall biogenesis. Proteins placed by automatic annotation (unreviewed entries).

Member: D-alanine--D-alanine ligase (EC 6.3.2.4). Genes: ddl (GLIP_2968, K6X4N1)
  2 D-alanine + ATP = D-alanyl-D-alanine + ADP + phosphate + H(+) [RHEA:11224]
Member: UDP-N-acetylmuramate dehydrogenase (EC 1.3.1.98). Genes: murB (GLIP_3176, K6YGS0)
  UDP-N-acetyl-alpha-D-muramate + NADP(+) = UDP-N-acetyl-3-O-(1-carboxyvinyl)-alpha-D-glucosamine + NADPH + H(+) [RHEA:12248]
Member: glutamate racemase (EC 5.1.1.3). Genes: murI (GLIP_3125, K6XVR0)
  L-glutamate = D-glutamate [RHEA:12813]
Member: UDP-N-acetylmuramoyl-L-alanine--D-glutamate ligase (EC 6.3.2.9). Genes: murD (GLIP_2964, K6YWF6)
  UDP-N-acetyl-alpha-D-muramoyl-L-alanine + D-glutamate + ATP = UDP-N-acetyl-alpha-D-muramoyl-L-alanyl-D-glutamate + ADP + phosphate + H(+) [RHEA:16429]
Member: UDP-N-acetylglucosamine 1-carboxyvinyltransferase (EC 2.5.1.7). Genes: murA (GLIP_3203, K6YX71)
  phosphoenolpyruvate + UDP-N-acetyl-alpha-D-glucosamine = UDP-N-acetyl-3-O-(1-carboxyvinyl)-alpha-D-glucosamine + phosphate [RHEA:18681]
Member: UDP-N-acetylmuramate--L-alanine ligase (EC 6.3.2.8). Genes: murC (GLIP_2967, K6YG23)
  UDP-N-acetyl-alpha-D-muramate + L-alanine + ATP = UDP-N-acetyl-alpha-D-muramoyl-L-alanine + ADP + phosphate + H(+) [RHEA:23372]
Member: peptidoglycan glycosyltransferase (EC 2.4.99.28). Genes: mrdB (GLIP_2297, K6X2R1), ftsW (GLIP_2965, K6XV81), mrcA (GLIP_3453, K6YCY9), mrcB (GLIP_3404, K6YHC1)
  [GlcNAc-(1->4)-Mur2Ac(oyl-L-Ala-gamma-D-Glu-L-Lys-D-Ala-D-Ala)](n)-di-trans,octa-cis-undecaprenyl diphosphate + beta-D-GlcNAc-(1->4)-Mur2Ac(oyl-L-Ala-gamma-D-Glu-L-Lys-D-Ala-D-Ala)-di-trans,octa-cis-undecaprenyl diphosphate = [GlcNAc-(1->4)-Mur2Ac(oyl-L-Ala-gamma-D-Glu-L-Lys-D-Ala-D-Ala)](n+1)-di-trans,octa-cis-undecaprenyl diphosphate + di-trans,octa-cis-undecaprenyl diphosphate + H(+) [RHEA:23708]
Member: UDP-N-acetylmuramoyl-tripeptide--D-alanyl-D-alanine ligase (EC 6.3.2.10). Genes: murF (GLIP_2962, K6YG18)
  D-alanyl-D-alanine + UDP-N-acetyl-alpha-D-muramoyl-L-alanyl-gamma-D-glutamyl-meso-2,6-diaminopimelate + ATP = UDP-N-acetyl-alpha-D-muramoyl-L-alanyl-gamma-D-glutamyl-meso-2,6-diaminopimeloyl-D-alanyl-D-alanine + ADP + phosphate + H(+) [RHEA:28374]
Member: phospho-N-acetylmuramoyl-pentapeptide-transferase (EC 2.7.8.13). Genes: mraY (GLIP_2963, K6X4M7)
  UDP-N-acetyl-alpha-D-muramoyl-L-alanyl-gamma-D-glutamyl-meso-2,6-diaminopimeloyl-D-alanyl-D-alanine + di-trans,octa-cis-undecaprenyl phosphate = di-trans,octa-cis-undecaprenyl diphospho-N-acetyl-alpha-D-muramoyl-L-alanyl-D-glutamyl-meso-2,6-diaminopimeloyl-D-alanyl-D-alanine + UMP [RHEA:28386]
Member: undecaprenyldiphospho-muramoylpentapeptide beta-N-acetylglucosaminyltransferase (EC 2.4.1.227). Genes: murG (GLIP_2966, K6YBL2)
  di-trans,octa-cis-undecaprenyl diphospho-N-acetyl-alpha-D-muramoyl-L-alanyl-D-glutamyl-meso-2,6-diaminopimeloyl-D-alanyl-D-alanine + UDP-N-acetyl-alpha-D-glucosamine = di-trans,octa-cis-undecaprenyl diphospho-[N-acetyl-alpha-D-glucosaminyl-(1->4)]-N-acetyl-alpha-D-muramoyl-L-alanyl-D-glutamyl-meso-2,6-diaminopimeloyl-D-alanyl-D-alanine + UDP + H(+) [RHEA:31227]
Other members. Genes: ftsI (GLIP_2960, K6XV76), dacA (GLIP_2300, K6Y9S3), murE (GLIP_2961, K6YBK7), mrdA (GLIP_2296, K6YE73), mviN (GLIP_1786, K6YSZ2)
